Organism: Brassica oleracea
Source: MapMan bin assignment (PLAZA 5.0)

Genes assigned to this bin (2):
- BolC5t35148H
- BolC1t05956H

MapMan bin: RNA biosynthesis > RNA polymerase II-dependent transcription > transcription co-activation > MEDIATOR complex > head module > component MED11
Identifier: 15.3.4.4.1.3
Parent bin: RNA biosynthesis > RNA polymerase II-dependent transcription > transcription co-activation > MEDIATOR complex > head module
